Proteasomal Pup-dependent pathway in Mycolicibacterium moriokaense

Class: Protein degradation. Proteins placed by automatic annotation (unreviewed entries).

Other members. Genes: C8E89_10897 (A0A318HG02), pup (C8E89_10896, A0A318HG47), pafA (C8E89_10880, A0A318HGA2), prcA (C8E89_10894, A0A318HGF2), prcB (C8E89_10895, A0A318HGL5)
